Wnt signaling pathway - Vanessa cardui (painted lady)
KEGG pathway vcd04310
Organism: Vanessa cardui (painted lady) (Eukaryotes > Animals > Insects > Lepidoptera)
Derived from the reference map by orthology, which does not show that the pathway is active here.
Class: Environmental Information Processing > Signal transduction

Wnt proteins are secreted morphogens that are required for basic developmental processes, such as cell-fate specification, progenitor-cell proliferation and the control of asymmetric cell division, in many different species and organs. There are at least three different Wnt pathways: the canonical pathway, the planar cell polarity (PCP) pathway and the Wnt/Ca2+ pathway. In the canonical Wnt pathway, the major effect of Wnt ligand binding to its receptor is the stabilization of cytoplasmic beta-catenin through inhibition of the bea-catenin degradation complex. Beta-catenin is then free to enter the nucleus and activate Wnt-regulated genes through its interaction with TCF (T-cell factor) family transcription factors and concomitant recruitment of coactivators. Planar cell polarity (PCP) signaling leads to the activation of the small GTPases RHOA (RAS homologue gene-family member A) and RAC1, which activate the stress kinase JNK (Jun N-terminal kinase) and ROCK (RHO-associated coiled-coil-containing protein kinase 1) and leads to remodelling of the cytoskeleton and changes in cell adhesion and motility. WNT-Ca2+ signalling is mediated through G proteins and phospholipases and leads to transient increases in cytoplasmic free calcium that subsequently activate the kinase PKC (protein kinase C) and CAMKII (calcium calmodulin mediated kinase II) and the phosphatase calcineurin.

Interactions and regulation (reference wiring, genes placed by orthology):
- por activates Wnt6 group (Wnt6, Wnt2, Wnt4, Wnt10, wg, LOC124539273, LOC124539333, LOC124542532).
- Wnt6 group activates fz4 group (fz4, fz2, fz, LOC124536974) and arr.
- arr binds fz4 group.
- fz4 group acts indirectly on dsh.
- dsh inhibits sgg.
- dsh binds CkIIalpha/CkIIbeta.
- sgg inhibits arm by phosphorylation.
- arm activates pan.
- pan induces expression of Myc, Jra and cycD/LOC124544382.
- Notum inhibits Wnt6 group.
- Pka-C1 group (Pka-C1, LOC124544491, LOC124544492, LOC124544493, LOC124531421) binds Psn.
- Pka-C1 group inhibits sgg.
- Pka-C1 group phosphorylates arm.
- Psn activates arm.
- CKIalpha binds Axn and arm.
- Axn binds dco, dsh, sgg, LOC124535279 and arm.
- LOC124535279 binds arm and dsh.
- LOC124543382 inhibits arm.
- Tak1 phosphorylates nmo.
- nmo inhibits pan by phosphorylation.
- pont binds pan and arm.
- Med activates pan.
- nej binds pan.
- 124535570 [WIF1] inhibits Wnt6 group.
- LOC124534327 activates arr and fz4 group by binding.
- LOC124534327 activates dsh.
- nkd activates dsh.
- nkd inhibits dsh.
- dsh acts indirectly on RhoL/Mtl/124529614 [RAC1].
- dsh binds Vang and esn.
- esn binds Vang.
- RhoL/Mtl/124529614 [RAC1] activates bsk.
- p53 acts indirectly on 124529887 [SIAH1]/124533919 [SIAH1]/124536470 [SIAH1].
- 124529887 [SIAH1]/124533919 [SIAH1]/124536470 [SIAH1] binds LOC124536943 and arm.
- LOC124536943 binds SkpA.
- SkpA binds ebi.
- ebi binds LOC124535279.
- ebi ubiquitinates arm.
- LOC124535279 binds SkpA.
- slmb ubiquitinates arm.
- slmb binds SkpA.
- SkpA binds Cul1.
- Cul1 binds Roc1a.
- CtBP inhibits pan.
- Gro/LOC124534656 inhibits pan.
- p120ctn inhibits pan.
- Rho1 acts indirectly on bsk.
- Rho1 dissociates from DAAM.
- DAAM binds dsh.
- LOC124542532 activates fz4 group.
- fz4 group binds Ror/LOC124531252 and dnt/Drl-2.
- LOC124539333 activates fz4 group.
- fz4 group acts indirectly on Plc21C/norpA.
- Plc21C/norpA is linked to CaMKII, Cna/CanB and Pkc53E via Calcium cation.

Genes:
- por (124539274): protein-serine O-palmitoleoyltransferase porcupine [K00181; EC 2.3.1.250]
- wg (124531127): protein Wnt-1 [K03209]
- LOC124539273 (124539273): protein Wnt-4-like isoform X1 [K00408]
- LOC124539333 (124539333): protein Wnt-5b-like [K00444]
- Wnt6 (124531379): protein Wnt-6 [K00445]
- Wnt2 (124539432): protein Wnt-7b-like isoform X1 [K00572]
- Wnt4 (124531432): protein Wnt-4 [K01064]
- Wnt10 (124531350): protein Wnt-10a [K01357]
- LOC124542532 (124542532): protein Wnt-11-like [K01384]
- Notum (124543648): palmitoleoyl-protein carboxylesterase NOTUM [K19882; EC 3.1.1.98]
- 124535570: protein shifted isoform X1 [K01691]
- dally (124537717): division abnormally delayed protein [K02306]
- 124537826: lutropin-choriogonadotropic hormone receptor [K08399]
- fz (124531032): frizzled-7 [K02432]
- fz4 (124536973): frizzled-4 [K02354]
- fz2 (124536108): frizzled-2 [K02375]
- LOC124536974 (124536974): frizzled-10-like [K02842]
- arr (124544403): low-density lipoprotein receptor-related protein 6 [K03068]
- LOC124534327 (124534327): BMP and activin membrane-bound inhibitor homolog [K10162]
- dco (124529703): casein kinase I isoform X1 [K08960; EC 2.7.11.1]
- dsh (124541692): segment polarity protein dishevelled homolog DVL-3 [K02353]
- CkIIalpha (124533964): casein kinase II subunit alpha [K03097; EC 2.7.11.1]
- CkIIbeta (124536860): casein kinase II subunit beta isoform X1 [K03115]
- nkd (124530562): protein naked cuticle homolog [K03213]
- sgg (124535828): glycogen synthase kinase-3 beta isoform X1 [K03083; EC 2.7.11.26]
- arm (124533384): armadillo segment polarity protein isoform X1 [K02105]
- Axn (124529679): axin isoform X1 [K02157]
- LOC124535279 (124535279): adenomatous polyposis coli protein-like [K02085]
- CKIalpha (124539663): casein kinase I-like isoform X1 [K08957; EC 2.7.11.1]
- pan (124540396): protein pangolin, isoforms A/H/I/S isoform X1 [K04491]
- LOC124543382 (124543382): leucine zipper putative tumor suppressor 2 homolog isoform X1 [K26471]
- Cby (124529958): protein chibby homolog 1 [K23402]
- CtBP (124539905): C-terminal-binding protein isoform X1 [K04496; EC 1.1.1.428]
- Gro (124534616): protein groucho-like [K04497]
- LOC124534656 (124534656): protein groucho-like isoform X1 [K04497]
- p120ctn (124540464): catenin delta-2 [K23491]
- nej (124544026): histone lysine acetyltransferase CREBBP isoform X1 [K04498; EC 2.3.1.48]
- pont (124530251): ruvB-like helicase 1 [K04499; EC 5.6.2.4]
- Med (124538770): mothers against decapentaplegic homolog 4 isoform X1 [K04501]
- Smox (124541021): mothers against decapentaplegic homolog 3 [K23605]
- Tak1 (124536728): mitogen-activated protein kinase kinase kinase 7 isoform X1 [K04427; EC 2.7.11.25]
- nmo (124533324): serine/threonine-protein kinase NLK isoform X1 [K04468; EC 2.7.11.24]
- Myc (124536025): myc proto-oncogene protein [K04377]
- Jra (124537220): transcription factor JunD [K04448]
- cycD (124544526): G1/S-specific cyclin-D2-like [K10151]
- LOC124544382 (124544382): G1/S-specific cyclin-D3 [K10152]
- Psn (124538322): presenilin-1 isoform X1 [K04505; EC 3.4.23.-]
- Pka-C1 (124543569): cAMP-dependent protein kinase catalytic subunit 1 [K04345; EC 2.7.11.11]
- LOC124544491 (124544491): cAMP-dependent protein kinase catalytic subunit alpha-like [K04345; EC 2.7.11.11]
- LOC124544492 (124544492): cAMP-dependent protein kinase catalytic subunit alpha-like [K04345; EC 2.7.11.11]
- LOC124544493 (124544493): cAMP-dependent protein kinase catalytic subunit alpha-like [K04345; EC 2.7.11.11]
- LOC124531421 (124531421): cAMP-dependent protein kinase catalytic subunit 1-like [K04345; EC 2.7.11.11]
- p53 (124533027): cellular tumor antigen p53 [K04451]
- 124529887: E3 ubiquitin-protein ligase SIAH1-like [K04506; EC 2.3.2.27]
- 124533919: E3 ubiquitin-protein ligase SIAH1-like [K04506; EC 2.3.2.27]
- 124536470: cysteine and histidine-rich protein 1-like [K04506; EC 2.3.2.27]
- LOC124536943 (124536943): calcyclin-binding protein [K04507]
- SkpA (124544172): S-phase kinase-associated protein 1 [K03094]
- ebi (124537461): F-box-like/WD repeat-containing protein TBL1X isoform X1 [K04508]
- slmb (124541464): F-box/WD repeat-containing protein 11 isoform X1 [K03362]
- Cul1 (124541258): cullin-1 [K03347]
- Roc1a (124543996): RING-box protein 1A [K03868; EC 2.3.2.32]
- LOC124531252 (124531252): NT-3 growth factor receptor-like isoform X1 [K05122; EC 2.7.10.1]
- Ror (124532100): tyrosine-protein kinase transmembrane receptor Ror [K05122; EC 2.7.10.1]
- dnt (124530831): tyrosine-protein kinase Drl [K05128; EC 2.7.10.1]
- Drl-2 (124534677): tyrosine-protein kinase Dnt-like [K05128; EC 2.7.10.1]
- Vang (124543717): vang-like protein 1 [K04510]
- esn (124537230): protein espinas-like isoform X1 [K04511]
- DAAM (124535555): disheveled-associated activator of morphogenesis 1 isoform X1 [K04512]
- Rho1 (124537608): ras-like GTP-binding protein Rho1 isoform X1 [K04513]
- 124529614: ras-related protein Rac1 isoform X1 [K04392]
- RhoL (124538485): ras-like GTP-binding protein RhoL [K04392]
- Mtl (124535016): ras-related C3 botulinum toxin substrate 1 [K04392]
- bsk (124536978): stress-activated protein kinase JNK isoform X1 [K04440; EC 2.7.11.24]
- Plc21C (124531925): 1-phosphatidylinositol 4,5-bisphosphate phosphodiesterase classes I and II isoform X1 [K05858; EC 3.1.4.11]
- norpA (124535701): 1-phosphatidylinositol 4,5-bisphosphate phosphodiesterase isoform X1 [K05858; EC 3.1.4.11]
- CaMKII (124530760): calcium/calmodulin-dependent protein kinase type II alpha chain [K04515; EC 2.7.11.17]
- Cna (124533461): serine/threonine-protein phosphatase 2B catalytic subunit 3-like [K04348; EC 3.1.3.16]
- CanB (124535755): calcineurin subunit B type 2 isoform X1 [K06268]
- Pkc53E (124534067): protein kinase C, brain isozyme [K02677; EC 2.7.11.13]
